# Glyoxylate and dicarboxylate metabolism - Billgrantia antri
KEGG pathway hsv00630
Organism: Billgrantia antri (Prokaryotes > Bacteria > other Gammaproteobacteria > Billgrantia)
The steps and any description are KEGG's general ones. This genome's genes are matched to them by orthology.
Class: Metabolism > Carbohydrate metabolism

[Glyoxylate cycle (module M00012, partly present)]
(1) Acetyl-CoA + Oxaloacetate <=> Citrate. Citrate + CoA <=> Acetyl-CoA + H2O + Oxaloacetate (R00351, EC 2.3.3.1, 2.3.3.5). Catalysed by citrate synthase: gltA (HNO53_07160); 2-methylcitrate synthase: prpC (HNO53_14830).
(2) Citrate <=> cis-Aconitate. Citrate <=> cis-Aconitate + H2O (R01325, EC 4.2.1.3). Catalysed by aconitate hydratase: acnA (HNO53_02335), HNO53_07695; aconitate hydratase 2 / 2-methylisocitrate dehydratase: acnB (HNO53_11220).
(3) cis-Aconitate <=> Isocitrate. Isocitrate <=> cis-Aconitate + H2O (R01900, EC 4.2.1.3). Catalysed by aconitate hydratase: acnA, HNO53_07695; aconitate hydratase 2 / 2-methylisocitrate dehydratase: acnB.
(4) Isocitrate => Glyoxylate. Reaction R00479. No gene is listed for this step.
(5) Acetyl-CoA + Glyoxylate <=> (S)-Malate. (S)-Malate + CoA <=> Acetyl-CoA + H2O + Glyoxylate (R00472, EC 2.3.3.9). Catalysed by malate synthase: HNO53_20380.
(6) (S)-Malate <=> Oxaloacetate. (S)-Malate + NAD+ <=> Oxaloacetate + NADH + H+ (R00342, EC 1.1.1.37). Catalysed by malate dehydrogenase: HNO53_15590.

[Further reactions]
  Acetyl-CoA => Acetoacetyl-CoA. 2 Acetyl-CoA <=> CoA + Acetoacetyl-CoA (R00238, EC 2.3.1.9). Catalysed by acetyl-CoA C-acetyltransferase: HNO53_08090, HNO53_19930.
  Acetoacetyl-CoA => (R)-3-Hydroxybutanoyl-CoA. (R)-3-Hydroxybutanoyl-CoA + NADP+ <=> Acetoacetyl-CoA + NADPH + H+ (R01977, EC 1.1.1.36). Catalysed by acetoacetyl-CoA reductase: phbB (HNO53_02065).
  2-Phosphoglycolate => Glycolate. 2-Phosphoglycolate + H2O <=> Glycolate + Orthophosphate (R01334, EC 3.1.3.18). Catalysed by phosphoglycolate phosphatase: HNO53_08240, HNO53_14945.
  Glycolate + Oxygen <=> Glyoxylate + Hydrogen peroxide (R00475, EC 1.1.3.15). Catalysed by glycolate dehydrogenase FAD-linked subunit: glcD (HNO53_16850); glycolate dehydrogenase FAD-binding subunit: glcE (HNO53_16855); glycolate dehydrogenase iron-sulfur subunit: glcF (HNO53_16860).
  Hydrogen peroxide => Oxygen. 2 Hydrogen peroxide <=> Oxygen + 2 H2O (R00009, EC 1.11.1.6). Catalysed by catalase: katE (HNO53_07365).
  Glycine => L-Serine. 5,10-Methylenetetrahydrofolate + Glycine + H2O <=> Tetrahydrofolate + L-Serine (R00945, EC 2.1.2.1). Catalysed by glycine hydroxymethyltransferase: HNO53_01165, HNO53_15895.
  Hydroxypyruvate => D-Glycerate. D-Glycerate + NAD+ <=> Hydroxypyruvate + NADH + H+ (R01388, EC 1.1.1.29, 1.1.1.81). Catalysed by glycerate dehydrogenase: HNO53_10030; glyoxylate/hydroxypyruvate reductase: HNO53_16365.
  Hydroxypyruvate => D-Glycerate. D-Glycerate + NADP+ <=> Hydroxypyruvate + NADPH + H+ (R01392, EC 1.1.1.79, 1.1.1.81). Catalysed by glyoxylate/hydroxypyruvate reductase: HNO53_16365.
  Glycine => Ammonia. Glycine + Tetrahydrofolate + NAD+ <=> 5,10-Methylenetetrahydrofolate + Ammonia + CO2 + NADH + H+ (R01221, EC 1.4.1.27). Catalysed by glycine cleavage system P protein (glycine dehydrogenase): gcvP (HNO53_09735); dihydrolipoyl dehydrogenase: HNO53_03415, lpdA (HNO53_07195); glycine cleavage system H protein: gcvH (HNO53_09740).
  Glyoxylate => 2-Hydroxy-3-oxopropanoate. 2 Glyoxylate <=> 2-Hydroxy-3-oxopropanoate + CO2 (R00013, EC 4.1.1.47). Catalysed by tartronate-semialdehyde synthase: gcl (HNO53_16750).
  Formate <=> CO2. Formate + NAD+ <=> H+ + CO2 + NADH (R00519, EC 1.17.1.9). Catalysed by formate dehydrogenase major subunit: fdnG (HNO53_20530), fdhF (HNO53_20860); formate dehydrogenase iron-sulfur subunit: fdxH (HNO53_20535), HNO53_20865; formate dehydrogenase subunit delta: HNO53_20850; formate dehydrogenase subunit gamma: HNO53_20540, HNO53_20870.
  Glycolate <=> Glyoxylate. Glycolate + NADP+ <=> Glyoxylate + NADPH + H+ (R00465, EC 1.1.1.79). Catalysed by glyoxylate/hydroxypyruvate reductase: HNO53_16365.
  Glycolate => Glyoxylate. Glycolate + Acceptor <=> Glyoxylate + Reduced acceptor (R00476, EC 1.1.99.14). Catalysed by glycolate dehydrogenase FAD-linked subunit: glcD; glycolate dehydrogenase FAD-binding subunit: glcE; glycolate dehydrogenase iron-sulfur subunit: glcF.
  Glycolate <=> Glyoxylate. Glycolate + NAD+ <=> Glyoxylate + NADH + H+ (R00717, EC 1.1.1.29). Catalysed by glycerate dehydrogenase: HNO53_10030.
  L-Glutamate => L-Glutamine. ATP + L-Glutamate + Ammonia <=> ADP + Orthophosphate + L-Glutamine (R00253, EC 6.3.1.2). Catalysed by glutamine synthetase: glnA (HNO53_01630), HNO53_14040, HNO53_14075, HNO53_17070.
  Hydroxypyruvate <=> 2-Hydroxy-3-oxopropanoate (R01394, EC 5.3.1.22). Catalysed by hydroxypyruvate isomerase: hyi (HNO53_16745), HNO53_17785.
  D-Glycerate <=> 2-Hydroxy-3-oxopropanoate. D-Glycerate + NAD+ <=> 2-Hydroxy-3-oxopropanoate + NADH + H+ (R01745, EC 1.1.1.60). Catalysed by 2-hydroxy-3-oxopropionate reductase: HNO53_16740.
  D-Glycerate <=> 2-Hydroxy-3-oxopropanoate. D-Glycerate + NADP+ <=> 2-Hydroxy-3-oxopropanoate + NADPH + H+ (R01747, EC 1.1.1.60). Catalysed by 2-hydroxy-3-oxopropionate reductase: HNO53_16740.
  D-Glycerate => 2-Phospho-D-glycerate. D-Glycerate + ATP <=> 2-Phospho-D-glycerate + ADP (R08572, EC 2.7.1.165). Catalysed by glycerate 2-kinase: HNO53_16735.
  Acetate => Acetyl-CoA. ATP + Acetate + CoA <=> AMP + Diphosphate + Acetyl-CoA (R00235, EC 6.2.1.1). Catalysed by acetyl-CoA synthetase: acs (HNO53_04305), HNO53_08100.
  4-Hydroxy-2-oxoglutarate <=> Pyruvate + Glyoxylate (R00470, EC 4.1.3.42). Catalysed by 2-dehydro-3-deoxyphosphogluconate aldolase / (4S)-4-hydroxy-2-oxoglutarate aldolase: HNO53_16065.
  N-Formylderivatives => Formate. 10-Formyltetrahydrofolate + H2O <=> Formate + Tetrahydrofolate (R00944, EC 3.5.1.10). Catalysed by formyltetrahydrofolate deformylase: purU (HNO53_01190), purU (HNO53_11380).
  meso-Tartaric acid <=> 2-Hydroxy-3-oxosuccinate. meso-Tartaric acid + NAD+ <=> 2-Hydroxy-3-oxosuccinate + NADH + H+ (R02545, EC 1.1.1.93). Catalysed by tartrate dehydrogenase/decarboxylase / D-malate dehydrogenase: HNO53_09500, HNO53_16965.
  (R,R)-Tartaric acid <=> 2-Hydroxy-3-oxosuccinate. (R,R)-Tartaric acid + NAD+ <=> 2-Hydroxy-3-oxosuccinate + NADH + H+ (R06180, EC 1.1.1.93). Catalysed by tartrate dehydrogenase/decarboxylase / D-malate dehydrogenase: HNO53_09500, HNO53_16965.
